Translation factors in Histophilus somni 2336

Genome GCF_000019405.1 (Gammaproteobacteria); 10 of 21 orthologous groups present.

- TufA, Translation elongation factor EF-Tu, a GTPase (COG0050): HSM_RS00310 (WP_011608348.1, 394 aa)
- Pth, Peptidyl-tRNA hydrolase (COG0193; EC 3.1.1.29): HSM_RS09110 (WP_012340873.1, 194 aa)
- PrfA, Protein chain release factor RF1 (COG0216): HSM_RS07330 (WP_012340570.1, 360 aa)
- Efp, Translation elongation factor P (EF-P)/translation initiation factor 5A (eIF-5A) (COG0231): HSM_RS01685 (WP_011609443.1, 188 aa)
- Tsf, Translation elongation factor EF-Ts (COG0264): HSM_RS05270 (WP_011609244.1, 283 aa)
- InfC, Translation initiation factor IF-3 (COG0290): HSM_RS06985 (WP_075290620.1, 180 aa)
- FusA, Translation elongation factor EF-G, a GTPase (COG0480): HSM_RS09315 (WP_011609790.1, 700 aa)
- InfB, Translation initiation factor IF-2, a GTPase (COG0532): HSM_RS06675 (WP_012340449.1, 831 aa)
- PrfB, Protein chain release factor PrfB (COG1186): HSM_RS02660 (WP_136121517.1, 365 aa)
- PrfC, Peptide chain release factor RF-3 (COG4108): HSM_RS03635 (WP_012341538.1, 526 aa)
Not found in this genome: SUI1 (COG0023), InfA (COG0361), SUI2 (COG1093), GCD2 (COG1184), eRF1 (COG1503), GCD7 (COG1601), TIF6 (COG1976), EFB1 (COG2092), SelB (COG3276), TEF1 (COG5256), GCD11 (COG5257)
